CDP-diacylglycerol biosynthesis I in Fragilariopsis cylindrus
Subsystem of 16bestgem Fragilariopsis cylindrus, a genome-scale metabolic model of Fragilariopsis cylindrus. It holds 3 reactions and 26 genes.

1. stearoyl-glycerol-3-phosphate O-acyltransferase
   an acyl-CoA + sn-glycerol 3-phosphate → a 2-lysophosphatidate + CoA  (cytosol)
   Genes: (FRACYDRAFT_158788) or (FRACYDRAFT_180963) or (FRACYDRAFT_156509) or (FRACYDRAFT_271402)

2. 1-acyl-sn-glycero-3-phosphate acyltransferase
   an acyl-CoA + a 2-lysophosphatidate → a phosphatidate + CoA  (cytosol)
   Genes: (FRACYDRAFT_178296) or (FRACYDRAFT_259829) or (FRACYDRAFT_153122) or (FRACYDRAFT_208289) or (FRACYDRAFT_152960) or (FRACYDRAFT_205304) or (FRACYDRAFT_189436) or (FRACYDRAFT_182371) or (FRACYDRAFT_260417) or (FRACYDRAFT_165718) or (FRACYDRAFT_182179) or (FRACYDRAFT_182179 and FRACYDRAFT_165718) or (FRACYDRAFT_233577)

3. phosphatidate cytidylyltransferase
   CTP + a phosphatidate + H+ → a CDP-diacylglycerol + diphosphate  (cytosol)
   Genes: (FRACYDRAFT_157815) or (FRACYDRAFT_264457) or (FRACYDRAFT_164141) or (FRACYDRAFT_229525) or (FRACYDRAFT_226363) or (FRACYDRAFT_232561) or (FRACYDRAFT_241099) or (FRACYDRAFT_143939) or (FRACYDRAFT_194734 and FRACYDRAFT_228581)

Genes: FRACYDRAFT_157815, FRACYDRAFT_264457, FRACYDRAFT_164141, FRACYDRAFT_229525, FRACYDRAFT_226363, FRACYDRAFT_232561, FRACYDRAFT_241099, FRACYDRAFT_143939, FRACYDRAFT_194734, FRACYDRAFT_228581, FRACYDRAFT_158788, FRACYDRAFT_180963, FRACYDRAFT_156509, FRACYDRAFT_271402, FRACYDRAFT_178296, FRACYDRAFT_259829, FRACYDRAFT_153122, FRACYDRAFT_208289, FRACYDRAFT_152960, FRACYDRAFT_205304, FRACYDRAFT_189436, FRACYDRAFT_182371, FRACYDRAFT_260417, FRACYDRAFT_165718, FRACYDRAFT_182179, FRACYDRAFT_233577